Protein biosynthesis > organelle machinery > plastidial ribosome > large ribosomal subunit proteome > component psRPL1
Arabidopsis thaliana, MapMan bin assignment (PLAZA 5.0)

Identifier: 17.7.2.1.1
Parent bin: Protein biosynthesis > organelle machinery > plastidial ribosome > large ribosomal subunit proteome

Genes assigned to this bin (1):
- EMB3126 (Ribosomal protein L1p/L10e family)
